Histidine biosynthesis in Psychroserpens ponticola MSW6

Genome GCF_023556315.2 (Bacteroidota); 10 of 11 orthologous groups present.

- PrsA, Phosphoribosylpyrophosphate synthetase (COG0462; EC 2.7.6.1): MUN68_RS00180 (WP_249996325.1, 313 aa)
  D-ribose 5-phosphate + ATP = 5-phospho-alpha-D-ribose 1-diphosphate + AMP + H(+)
- HisG, ATP phosphoribosyltransferase (COG0040; EC 2.4.2.17): MUN68_RS06945 (WP_249994321.1, 285 aa)
  1-(5-phospho-beta-D-ribosyl)-ATP + diphosphate = 5-phospho-alpha-D-ribose 1-diphosphate + ATP
- HisI2, Phosphoribosyl-ATP pyrophosphohydrolase (COG0140; EC 3.6.1.31): MUN68_RS06910 (WP_249994294.1, 198 aa)
  1-(5-phospho-beta-D-ribosyl)-ATP + H2O = 1-(5-phospho-beta-D-ribosyl)-5'-AMP + diphosphate + H(+)
- HisI1, Phosphoribosyl-AMP cyclohydrolase (COG0139; EC 3.5.4.19): MUN68_RS06910 (WP_249994294.1, 198 aa)
  1-(5-phospho-beta-D-ribosyl)-5'-AMP + H2O = 1-(5-phospho-beta-D-ribosyl)-5-[(5-phospho-beta-D-ribosylamino)methylideneamino]imidazole-4-carboxamide
- HisA, Phosphoribosylformimino-5-aminoimidazole carboxamide ribonucleotide (ProFAR) isomerase (COG0106; EC 5.3.1.16): MUN68_RS06920 (WP_249994302.1, 238 aa)
  1-(5-phospho-beta-D-ribosyl)-5-[(5-phospho-beta-D-ribosylamino)methylideneamino]imidazole-4-carboxamide = 5-[(5-phospho-1-deoxy-D-ribulos-1-ylimino)methylamino]-1-(5-phospho-beta-D-ribosyl)imidazole-4-carboxamide
- HisF, Imidazole glycerol-phosphate, synthase subunit (COG0107; EC 4.3.2.10): MUN68_RS06915 (WP_249994300.1, 252 aa)
  5-[(5-phospho-1-deoxy-D-ribulos-1-ylimino)methylamino]-1-(5-phospho-beta-D-ribosyl)imidazole-4-carboxamide + L-glutamine = D-erythro-1-(imidazol-4-yl)glycerol 3-phosphate + 5-amino-1-(5-phospho-beta-D-ribosyl)imidazole-4-carboxamide + L-glutamate + H(+)
- HisH, Imidazole glycerol-phosphate synthase, glutamine amidotransferase subunit (COG0118; EC 4.3.2.10): MUN68_RS06925 (WP_249994312.1, 193 aa)
  5-[(5-phospho-1-deoxy-D-ribulos-1-ylimino)methylamino]-1-(5-phospho-beta-D-ribosyl)imidazole-4-carboxamide + L-glutamine = D-erythro-1-(imidazol-4-yl)glycerol 3-phosphate + 5-amino-1-(5-phospho-beta-D-ribosyl)imidazole-4-carboxamide + L-glutamate + H(+)
- HisB2, Imidazole glycerol-phosphate dehydratase (COG0131; EC 4.2.1.19): MUN68_RS06930 (WP_249994314.1, 377 aa)
  D-erythro-1-(imidazol-4-yl)glycerol 3-phosphate = 3-(imidazol-4-yl)-2-oxopropyl phosphate + H2O
- HisB1/GmhB, Histidinol phosphatase, HAD superfamily (COG0241; EC 3.1.3.15): MUN68_RS06930 (WP_249994314.1, 377 aa)
  L-histidinol phosphate + H2O = L-histidinol + phosphate
- HisD, Histidinol dehydrogenase (COG0141; EC 1.1.1.23): MUN68_RS06940 (WP_249994319.1, 428 aa)
  L-histidinol + 2 NAD(+) + H2O = L-histidine + 2 NADH + 3 H(+)
Not found in this genome: HIS2 (COG1387)
